Organism: Physcomitrella patens

Inferred computationally, by protein orthology, from the curated rice pathway; names of forms and residue numbers follow that pathway's proteins.

Steps in order:

Step 1: Conversion of cytosolic phenylpyruvate into phenylacetaldehyde
phenylpyruvate => CO2 + Phenylacetaldehyde
Takes place in: cytosol
Catalysed by: Homologues of PDC2, phenylpyruvate decarboxylase activity (EC 4.1.1.43)
Where:
  phenylpyruvate = keto-phenylpyruvic acid
  Homologues of PDC2 = any of LOC112280335, Pp3c3_12170, LOC112280457, LOC112294195, LOC112272626
Leads to: step 2

Step 2: Conversion of cytosolic phenylacetaldehyde into phenylethanol
Phenylacetaldehyde + NADH => NAD+ + 2-phenylethanol
Takes place in: cytosol
Catalysed by: LOC112294548, alcohol dehydrogenase (NAD+) activity (EC 1.1.1.1)

Genes (6): LOC112272626, LOC112280335, LOC112280457, LOC112294195, LOC112294548, Pp3c3_12170

Pathway: Phenylalanine degradation III
Plant Reactome R-PPA-1119267; GO: L-phenylalanine catabolic process (GO:0006559)

Parent pathway: Amino acid catabolism